# Cytoskeleton organisation > microtubular network > microtubule Tubulin heterodimer formation > Augmin gamma-Tubulin Ring Complex recruiting complex > component AUG5

Organism: Oryza brachyantha
Source: MapMan bin assignment (PLAZA 5.0)

Genes assigned to this bin (1):
- OB09G15870

Identifier: 20.1.2.2.5
Parent bin: Cytoskeleton organisation > microtubular network > microtubule Tubulin heterodimer formation > Augmin gamma-Tubulin Ring Complex recruiting complex
